L-isoleucine biosynthesis in Paxillus involutus ATCC 200175

Class: Amino-acid biosynthesis. Proteins placed by automatic annotation (unreviewed entries).

Sub-pathway: 2-oxobutanoate from L-threonine
Step 1 of 1: threonine ammonia-lyase (EC 4.3.1.19). Genes: PAXINDRAFT_86206 (A0A0C9TRA6), PAXINDRAFT_155804 (A0A0C9U767)
  L-threonine = 2-oxobutanoate + NH4(+) [RHEA:22108]

Sub-pathway: L-isoleucine from 2-oxobutanoate
Step 2 of 4: ketol-acid reductoisomerase (NADP(+)) (EC 1.1.1.86); ketol-acid reductoisomerase [NAD(P)(+)] (EC 1.1.1.383). Genes: PAXINDRAFT_171498 (A0A0C9T8L0)
  (2R)-2,3-dihydroxy-3-methylbutanoate + NADP(+) = (2S)-2-acetolactate + NADPH + H(+) [RHEA:22068]
  (2R,3R)-2,3-dihydroxy-3-methylpentanoate + NADP(+) = (S)-2-ethyl-2-hydroxy-3-oxobutanoate + NADPH + H(+) [RHEA:13493]
